TRNA-queuosine biosynthesis in Roseovarius nanhaiticus

Class: tRNA modification. Proteins placed by automatic annotation (unreviewed entries).

Member: preQ1 synthase (EC 1.7.1.13). Genes: queF (SAMN05421666_1233, A0A1N7FP75)
  7-aminomethyl-7-carbaguanine + 2 NADP(+) = 7-cyano-7-carbaguanine + 2 NADPH + 3 H(+) [RHEA:13409]
Member: tRNA-guanosine(34) preQ1 transglycosylase (EC 2.4.2.29). Genes: tgt (SAMN05421666_2025, A0A1N7GFQ2)
  7-aminomethyl-7-carbaguanine + guanosine(34) in tRNA = 7-aminomethyl-7-carbaguanosine(34) in tRNA + guanine [RHEA:24104]
Member: S-adenosylmethionine:tRNA ribosyltransferase-isomerase (EC 2.4.99.17). Genes: queA (SAMN05421666_1710, A0A1N7G648)
  7-aminomethyl-7-carbaguanosine(34) in tRNA + S-adenosyl-L-methionine = epoxyqueuosine(34) in tRNA + adenine + L-methionine + 2 H(+) [RHEA:32155]
Member: epoxyqueuosine reductase (EC 1.17.99.6). Genes: queG (SAMN05421666_0217, A0A1N7EG73)
  epoxyqueuosine(34) in tRNA + AH2 = queuosine(34) in tRNA + A + H2O [RHEA:32159]
